MapMan bin: Phytohormone action > auxin > biosynthesis > indole-3-pyruvic acid (IPyA) pathway > flavin-dependent monooxygenase (YUCCA)
Species: Beta vulgaris subsp. vulgaris
Database: MapMan bin assignment (MapMan store resource 534)
Identifier: 11.2.1.1.2
Parent bin: Phytohormone action > auxin > biosynthesis > indole-3-pyruvic acid (IPyA) pathway

Genes assigned to this bin (9):
- bv2_043460_wajo
- bv2_031740_mpzw
- bv7_166410_jqsa
- bv8_196280_fzrz
- bv_010870_ottc
- bv2_023880_sqhz
- bv7_165940_qsnw
- bv2_023870_zuis
- bv8_196270_ramp
